Organism: Glycocaulis alkaliphilus 6B-8, genome GCF_004000605.1 (Alphaproteobacteria); 4 of 4 orthologous groups of one pathway present.

- ProB, Glutamate 5-kinase (COG0263; EC 2.7.2.11): X907_RS01570 (WP_233352467.1, 379 aa)
  L-glutamate + ATP = L-glutamyl 5-phosphate + ADP
- ProA, Gamma-glutamyl phosphate reductase (COG0014; EC 1.2.1.41): X907_RS01575 (WP_127565313.1, 421 aa)
  L-glutamate 5-semialdehyde + phosphate + NADP(+) = L-glutamyl 5-phosphate + NADPH + H(+)
- ProC, Pyrroline-5-carboxylate reductase (COG0345; EC 1.5.1.2): X907_RS02145 (WP_127565418.1, 286 aa)
  (1) L-proline + NAD(+) = (S)-1-pyrroline-5-carboxylate + NADH + 2 H(+). (2) L-proline + NADP(+) = (S)-1-pyrroline-5-carboxylate + NADPH + 2 H(+)
- OCDMu, Ornithine cyclodeaminase (COG2423; EC 4.3.1.12): X907_RS10715 (WP_127567845.1, 323 aa), X907_RS10745 (WP_127567857.1, 321 aa)
  L-ornithine = L-proline + NH4(+)

Pathway or system: Proline biosynthesis.
